# Protein translocation > chloroplast > inner envelope Sec2 post-import insertion system > component SecE2

Organism: Allium sativum
Source: MapMan bin assignment (PLAZA 5.0)

Genes assigned to this bin (1):
- Asa1G02898

Identifier: 23.1.4.3
Parent bin: Protein translocation > chloroplast > inner envelope Sec2 post-import insertion system
